Organism: Falco tinnunculus. Proteins placed by automatic annotation (unreviewed entries).

Member: NADP-retinol dehydrogenase (EC 1.1.1.300). Genes: ENSFTIG00000004693.1 (A0A8C4U5R0)
  all-trans-retinol + NADP(+) = all-trans-retinal + NADPH + H(+) [RHEA:25033]

Pathway: retinol metabolism (cofactor metabolism) in Falco tinnunculus.
